Malonyl-CoA biosynthesis in Mangrovibacillus cuniculi

Class: Lipid metabolism. Proteins placed by automatic annotation (unreviewed entries).

Sub-pathway: malonyl-CoA from acetyl-CoA
Step 1 of 1: biotin carboxylase (EC 6.3.4.14). Genes: accC (G8O30_07550, A0A7S8CBJ8)
  N(6)-biotinyl-L-lysyl-[protein] + hydrogencarbonate + ATP = N(6)-carboxybiotinyl-L-lysyl-[protein] + ADP + phosphate + H(+) [RHEA:13501]
Step 1 of 1: acetyl-CoA carboxytransferase (EC 2.1.3.15). Genes: accA (G8O30_09610, A0A7S8HFS3), accD (G8O30_09615, A0A7S8HG92)
  N(6)-carboxybiotinyl-L-lysyl-[protein] + acetyl-CoA = N(6)-biotinyl-L-lysyl-[protein] + malonyl-CoA [RHEA:54728]
